# Protein biosynthesis > aminoacyl-tRNA synthetase activities > histidine-tRNA ligase

Organism: Helianthus annuus
Source: MapMan bin assignment (PLAZA 5.0)

Genes assigned to this bin (2):
- HanXRQChr14g0454441
- HanXRQChr07g0194841

Identifier: 17.2.10
Parent bin: Protein biosynthesis > aminoacyl-tRNA synthetase activities
